A KEGG organism pathway
Organism: Microbacterium triticisoli (Prokaryotes > Bacteria > Actinomycetota > Microbacterium)
Derived from the reference map by orthology, which does not show that the pathway is active here.
Only part of this genome's gene assignments is listed here.

## Genes
- cysE (OED01_06085): serine O-acetyltransferase [K00640; EC 2.3.1.30]

The pathway described above: Exopolysaccharide biosynthesis - Microbacterium triticisoli
KEGG pathway mimz00543
Class: Metabolism > Glycan biosynthesis and metabolism

Extracellular polysaccharides or exopolysaccharides (EPS) are diverse macromolecules synthesized by microorganisms and secreted into the surrounding environment. Major parts of biofilms for bacterial communities are formed by exopolysaccharides, such as colonic acid, alginate, Psl polysaccharide, poly-N-acetyl-glucosamine and vibrio polysaccharide. Other examples of EPSs include amylovoran and stewartan in plant-pathogenic bacteria, as well as industrially used xanthan.
